Organism: Filimonas effusa. Proteins placed by automatic annotation (unreviewed entries).

Sub-pathway: D-xylulose 5-phosphate from L-arabinose (bacterial route)
Step 1 of 3: L-arabinose isomerase (EC 5.3.1.4). Genes: araA (ESB13_06325, A0A4Q1DBV2)
  beta-L-arabinopyranose = L-ribulose [RHEA:14821]

Pathway: L-arabinose degradation via L-ribulose (carbohydrate degradation) in Filimonas effusa.
